Pathway: Peptidoglycan biosynthesis - Alkalitalea saponilacus
KEGG pathway asx00550
Organism: Alkalitalea saponilacus (Prokaryotes > Bacteria > Bacteroidota > Alkalitalea)
The steps and any description are KEGG's general ones. This genome's genes are matched to them by orthology.
Only part of this genome's gene assignments is listed here.
Class: Metabolism > Glycan biosynthesis and metabolism

Peptidoglycan is a macromolecule made of long aminosugar strands cross-linked by short peptides. It forms the cell wall in bacteria surrounding the cytoplasmic membrane. The glycan strands are typically comprised of repeating N-acetylglucosamine (GlcNAc) and N-acetylmuramic acid (MurNAc) disaccharides. Each MurNAc is linked to a peptide of three to five amino acid residues. Disaccharide subunits are first assembled on the cytoplasmic side of the bacterial membrane on a polyisoprenoid anchor (lipid I and II). Polymerization of disaccharide subunits by transglycosylases and cross-linking of glycan strands by transpeptidases occur on the other side of the membrane. Bacterial cell wall biosynthesis inhibitors form a major class of antibiotics.

Reactions
- UDP-N-acetyl-alpha-D-glucosamine => UDP-N-acetyl-3-(1-carboxyvinyl)-D-glucosamine. Phosphoenolpyruvate + UDP-N-acetyl-alpha-D-glucosamine <=> UDP-N-acetyl-3-(1-carboxyvinyl)-D-glucosamine + Orthophosphate (R00660, EC 2.5.1.7). Catalysed by UDP-N-acetylglucosamine 1-carboxyvinyltransferase: murA (CDL62_05195).
- UDP-N-acetyl-3-(1-carboxyvinyl)-D-glucosamine => UDP-N-acetylmuramate. UDP-N-acetylmuramate + NAD+ <=> UDP-N-acetyl-3-(1-carboxyvinyl)-D-glucosamine + NADH + H+ (R03191, EC 1.3.1.98). Catalysed by UDP-N-acetylmuramate dehydrogenase: CDL62_09845, CDL62_16030.
- UDP-N-acetylmuramate => UDP-N-acetylmuramoyl-L-alanine. ATP + UDP-N-acetylmuramate + L-Alanine <=> ADP + Orthophosphate + UDP-N-acetylmuramoyl-L-alanine (R03193, EC 6.3.2.8). Catalysed by UDP-N-acetylmuramate--alanine ligase: CDL62_04180.
- UDP-N-acetylmuramoyl-L-alanine => UDP-N-acetylmuramoyl-L-alanyl-D-glutamate. ATP + UDP-N-acetylmuramoyl-L-alanine + D-Glutamate <=> ADP + Orthophosphate + UDP-N-acetylmuramoyl-L-alanyl-D-glutamate (R02783, EC 6.3.2.9). Catalysed by UDP-N-acetylmuramoylalanine--D-glutamate ligase: murD (CDL62_04195).
- UDP-N-acetylmuramoyl-L-alanyl-gamma-D-glutamyl-L-lysine + D-Alanyl-D-alanine => UDPMurNAc(oyl-L-Ala-D-gamma-Glu-L-Lys-D-Ala-D-Ala). ATP + UDP-N-acetylmuramoyl-L-alanyl-gamma-D-glutamyl-L-lysine + D-Alanyl-D-alanine <=> ADP + Orthophosphate + UDPMurNAc(oyl-L-Ala-D-gamma-Glu-L-Lys-D-Ala-D-Ala) (R04573, EC 6.3.2.10). Catalysed by Alr-MurF fusion protein: CDL62_02510; UDP-N-acetylmuramoyl-tripeptide--D-alanyl-D-alanine ligase: CDL62_11250.
- UDPMurNAc(oyl-L-Ala-D-gamma-Glu-L-Lys-D-Ala-D-Ala) + di-trans,poly-cis-Undecaprenyl phosphate => MurAc(oyl-L-Ala-D-gamma-Glu-L-Lys-D-Ala-D-Ala)-diphospho-undecaprenol. UDPMurNAc(oyl-L-Ala-D-gamma-Glu-L-Lys-D-Ala-D-Ala) + di-trans,poly-cis-Undecaprenyl phosphate <=> UMP + MurAc(oyl-L-Ala-D-gamma-Glu-L-Lys-D-Ala-D-Ala)-diphospho-undecaprenol (R05629, EC 2.7.8.13). Catalysed by phospho-N-acetylmuramoyl-pentapeptide-transferase: CDL62_04200.
- MurAc(oyl-L-Ala-D-gamma-Glu-L-Lys-D-Ala-D-Ala)-diphospho-undecaprenol => Undecaprenyl-diphospho-N-acetylmuramoyl-(N-acetylglucosamine)-L-alanyl-gamma-D-glutamyl-L-lysyl-D-alanyl-D-alanine. MurAc(oyl-L-Ala-D-gamma-Glu-L-Lys-D-Ala-D-Ala)-diphospho-undecaprenol + UDP-N-acetyl-alpha-D-glucosamine <=> Undecaprenyl-diphospho-N-acetylmuramoyl-(N-acetylglucosamine)-L-alanyl-gamma-D-glutamyl-L-lysyl-D-alanyl-D-alanine + UDP (R05662, EC 2.4.1.227). Catalysed by UDP-N-acetylglucosamine--N-acetylmuramyl-(pentapeptide) pyrophosphoryl-undecaprenol N-acetylglucosamine transferase: murG (CDL62_04185).
- UDP-N-acetylmuramoyl-L-alanyl-D-glutamate => UDP-N-acetylmuramoyl-L-alanyl-gamma-D-glutamyl-meso-2,6-diaminopimelate. ATP + UDP-N-acetylmuramoyl-L-alanyl-D-glutamate + meso-2,6-Diaminoheptanedioate <=> ADP + Orthophosphate + UDP-N-acetylmuramoyl-L-alanyl-gamma-D-glutamyl-meso-2,6-diaminopimelate (R02788, EC 6.3.2.13). Catalysed by UDP-N-acetylmuramoyl-L-alanyl-D-glutamate--2,6-diaminopimelate ligase: CDL62_04205.
- UDP-N-acetylmuramoyl-L-alanyl-gamma-D-glutamyl-meso-2,6-diaminopimelate + D-Alanyl-D-alanine => UDP-N-acetylmuramoyl-L-alanyl-D-glutamyl-6-carboxy-L-lysyl-D-alanyl-D-alanine. ATP + UDP-N-acetylmuramoyl-L-alanyl-gamma-D-glutamyl-meso-2,6-diaminopimelate + D-Alanyl-D-alanine <=> ADP + Orthophosphate + UDP-N-acetylmuramoyl-L-alanyl-D-glutamyl-6-carboxy-L-lysyl-D-alanyl-D-alanine (R04617, EC 6.3.2.10). Catalysed by Alr-MurF fusion protein: CDL62_02510; UDP-N-acetylmuramoyl-tripeptide--D-alanyl-D-alanine ligase: CDL62_11250.
- UDP-N-acetylmuramoyl-L-alanyl-D-glutamyl-6-carboxy-L-lysyl-D-alanyl-D-alanine + di-trans,poly-cis-Undecaprenyl phosphate => Undecaprenyl-diphospho-N-acetylmuramoyl-L-alanyl-D-glutamyl-meso-2,6-diaminopimeloyl-D-alanyl-D-alanine. UDP-N-acetylmuramoyl-L-alanyl-D-glutamyl-6-carboxy-L-lysyl-D-alanyl-D-alanine + di-trans,poly-cis-Undecaprenyl phosphate <=> UMP + Undecaprenyl-diphospho-N-acetylmuramoyl-L-alanyl-D-glutamyl-meso-2,6-diaminopimeloyl-D-alanyl-D-alanine (R05630, EC 2.7.8.13). Catalysed by phospho-N-acetylmuramoyl-pentapeptide-transferase: CDL62_04200.
- Undecaprenyl-diphospho-N-acetylmuramoyl-L-alanyl-D-glutamyl-meso-2,6-diaminopimeloyl-D-alanyl-D-alanine => Undecaprenyl-diphospho-N-acetylmuramoyl-(N-acetylglucosamine)-L-alanyl-D-glutamyl-meso-2,6-diaminopimeloyl-D-alanyl-D-alanine. Undecaprenyl-diphospho-N-acetylmuramoyl-L-alanyl-D-glutamyl-meso-2,6-diaminopimeloyl-D-alanyl-D-alanine + UDP-N-acetyl-alpha-D-glucosamine <=> Undecaprenyl-diphospho-N-acetylmuramoyl-(N-acetylglucosamine)-L-alanyl-D-glutamyl-meso-2,6-diaminopimeloyl-D-alanyl-D-alanine + UDP (R05032, EC 2.4.1.227). Catalysed by UDP-N-acetylglucosamine--N-acetylmuramyl-(pentapeptide) pyrophosphoryl-undecaprenol N-acetylglucosamine transferase: murG.
- UDP-N-acetyl-3-(1-carboxyvinyl)-D-glucosamine => UDP-N-acetylmuramate. UDP-N-acetylmuramate + NADP+ <=> UDP-N-acetyl-3-(1-carboxyvinyl)-D-glucosamine + NADPH + H+ (R03192, EC 1.3.1.98). Catalysed by UDP-N-acetylmuramate dehydrogenase: CDL62_09845, CDL62_16030.
- D-Alanine <=> D-Alanyl-D-alanine. ATP + 2 D-Alanine <=> ADP + Orthophosphate + D-Alanyl-D-alanine (R01150, EC 6.3.2.4). Catalysed by D-alanine-D-alanine ligase: CDL62_02630.
- trans,trans-Farnesyl diphosphate => di-trans,poly-cis-Undecaprenyl diphosphate. trans,trans-Farnesyl diphosphate + 8 Isopentenyl diphosphate <=> di-trans,poly-cis-Undecaprenyl diphosphate + 8 Diphosphate (R06447, EC 2.5.1.31). Catalysed by undecaprenyl diphosphate synthase: CDL62_04885.
- di-trans,poly-cis-Undecaprenyl diphosphate => di-trans,poly-cis-Undecaprenyl phosphate. di-trans,poly-cis-Undecaprenyl diphosphate + H2O <=> di-trans,poly-cis-Undecaprenyl phosphate + Orthophosphate (R05627, EC 3.6.1.27). Catalysed by undecaprenyl-diphosphatase: CDL62_08065; undecaprenyl-diphosphatase: CDL62_14270.

Other genes on the map
- CDL62_04210: peptidoglycan glycosyltransferase [K03587; EC 3.4.16.4]
- CDL62_04190: rod shape-determining protein RodA [K03588; EC 2.4.99.28]
- CDL62_09380: peptidoglycan glycosyltransferase [K05366; EC 2.4.99.28, 3.4.16.4]
- CDL62_09445: penicillin-binding protein [K05366; EC 2.4.99.28, 3.4.16.4]
- pbpC (CDL62_13735): penicillin-binding protein 1C [K05367; EC 2.4.99.28]
- mrdA (CDL62_06735): penicillin-binding protein 2 [K05515; EC 3.4.16.4]
- CDL62_06740: rod shape-determining protein RodA [K05837; EC 2.4.99.28]
- dacB (CDL62_16350): D-alanyl-D-alanine carboxypeptidase/D-alanyl-D-alanine-endopeptidase [K07259; EC 3.4.16.4, 3.4.21.-]
- CDL62_16485: beta-N-acetylhexosaminidase [K21469; EC 3.4.16.4]
